Beta-alanine biosynthesis III

Organism: Nicotiana attenuata
Source: Plant Reactome R-NAT-1119297; GO: beta-alanine biosynthetic process (GO:0019483)

Inferred computationally, by protein orthology, from the curated rice pathway; names of forms and residue numbers follow that pathway's proteins.

Part of: Amino acid biosynthesis

Steps, following the curated links (steps without a link are placed after those that make their inputs):

Step 1: Conversion of uracil to dihydrouracil
Reaction: NADPH + Ura => 5,6-Dihydrouracil + NADP+
Compartment: plastid stroma
Catalyst: PYD1, dihydropyrimidine dehydrogenase (NADP+) activity (EC 1.3.1.2)
Where:
  Ura = uracil

Step 2: Conversion of dihydrouracil to ureidopropionate
Reaction: H2O + 5,6-Dihydrouracil => UPROP
Compartment: cytosol
Catalyst: PYD2_1, dihydropyrimidinase activity (EC 3.5.2.2)
Where:
  UPROP = N-carbamoyl-beta-alaninate
Next: step 3

Step 3: Formation of Beta-alanine from ureidopropionate
Reaction: H2O + UPROP => NH3 + CO2 + b-Ala
Compartment: cytosol
Catalyst: PYD3, beta-ureidopropionase activity (EC 3.5.1.6)
Where:
  b-Ala = beta-alanine zwitterion
Leads on, in another pathway, to: Beta-alanine betaine biosynthesis

Genes (3): PYD1, PYD2_1, PYD3